One subsystem of Path2Models BMID000000142661, a genome-scale metabolic model of Erwinia sp. (strain Ejp617): 1 reaction and 4 genes.
The model assigns no subsystems; reactions are grouped by the KEGG pathway of their KEGG reaction, so a group may be only a fragment of its pathway. Arrows are two-way because the pipeline did not curate directions.

1. Acetyl-CoA:carbon-dioxide ligase (ADP-forming), EC 6.4.1.2
   H(+) + malonyl-CoA(5-) + ADP + phosphate <=> acetyl-CoA(4-) + ATP + bicarbonate  (intracellular)
   Genes: EJP617_02030 or EJP617_14470 or EJP617_14480 or EJP617_34630

Subsystem: Aflatoxin biosynthesis